Vancomycin resistance - Paenibacillus barcinonensis
KEGG pathway pbac01502
Organism: Paenibacillus barcinonensis (Prokaryotes > Bacteria > Bacilli > Paenibacillus)
Derived from the reference map by orthology, which does not show that the pathway is active here.
Class: Human Diseases > Drug resistance: antimicrobial

Interactions and regulation (reference wiring, genes placed by orthology)
  Vancomycin is linked to HUB98_13025 [vanSB] (relation type not given).
  HUB98_13025 [vanSB] activates HUB98_20605 [vanRC]/HUB98_24040 [vanRC] by phosphorylation.
  HUB98_20605 [vanRC]/HUB98_24040 [vanRC] induces expression of HUB98_20140 [vanY]/HUB98_20615 [vanY]/HUB98_00495 [vanY].

Genes
  HUB98_13025: HAMP domain-containing histidine kinase [K18345; EC 2.7.13.3]
  HUB98_20605: response regulator transcription factor [K18349]
  HUB98_24040: response regulator transcription factor [K18349]
  HUB98_20640: D-alanine--D-alanine ligase [K01921; EC 6.3.2.4]
  HUB98_16135: D-alanine--D-alanine ligase [K01921; EC 6.3.2.4]
  alr (HUB98_23530): alanine racemase [K01775; EC 5.1.1.1]
  HUB98_08170: UDP-N-acetylmuramoyl-tripeptide--D-alanyl-D-alanine ligase [K01929; EC 6.3.2.10]
  HUB98_08165: phospho-N-acetylmuramoyl-pentapeptide-transferase [K01000; EC 2.7.8.13]
  murG (HUB98_08150): undecaprenyldiphospho-muramoylpentapeptide beta-N-acetylglucosaminyltransferase [K02563; EC 2.4.1.227]
  HUB98_20140: M15 family metallopeptidase [K07260; EC 3.4.17.14]
  HUB98_20615: M15 family metallopeptidase [K07260; EC 3.4.17.14]
  HUB98_00495: M15 family metallopeptidase [K07260; EC 3.4.17.14]
